Lipoprotein biosynthesis (signal peptide cleavage) in Koleobacter methoxysyntrophicus

Class: Protein modification. Proteins placed by automatic annotation (unreviewed entries).

Other members. Genes: lspA (H0A61_02184, A0A8A0RNF9)
